Disorders of galactose metabolism
Danio rerio pathway, WikiPathways WP5173
This pathway was inferred from Homo sapiens pathway WP5173.gpml (WP5173_r20260817092000) with a 85.0% conversion rate.
Classified as: glycogen storage disease; glycogen storage disease VI; GALE deficiency pathway; glycolysis pathway; galactose metabolic pathway; congenital disorder of glycosylation It; glycogen storage disease IV; carbohydrate metabolic pathway; glycogen storage disease XV; disease pathway; classic metabolic pathway; galactose epimerase deficiency; altered galactose metabolic pathway; galactosemia; galactokinase deficiency

Galactose is converted into glucose 1-phosphate (G1P) through a series of steps called the Leloir pathway. The first step of the pathway is the phosphorylation of galactose by galactokinase (encoded GALK1) to yield galactose 1-phosphate. Conversion of galactose 1-phosphate to G1P requires the transfer of UDP from UDP-glucose catalyzed by GALT. UDP-galactose is converted to UDP-glucose by GALE. Glucose-1-phosphate is converted to glucose-6-phosphate by phosphoglucomutase (PGM) and vice versa.
There are two known disorders concerning the uptake transports of galactose (SGLT1 and GLUT2 deficiency) and three known disorders of galactose metabolism: galactokinase deficiency (GALK-D), galactose 1-phosphate uridyltransferase deficiency (galactosemia, GALT-D) and uridine diphosphate galactose 4-epimerase deficiency (GALE-D).
Among these, galactosemia is the most common and most severe; for more details on the international patient organisation visit galactosemianetwork.org. This pathway was inspired by Chapter 18, figure 18.3 of the book of Blau (4th edition; ISBN: 978-3-642-40337-8).

Steps of the pathway:
- Galactose is linked to Galactose (catalysed by slc5a1; linked disease: Intestinal glucose-galactose malabsorption)
- Galactose is linked to Galactose (catalysed by slc2a2; linked disease: Fanconi-Bickel syndrome)
- Galactose => Galactose-1-phosphate (catalysed by galk1; linked disease: Galactokinase deficiency; Rhea 13554)
- Galactose => D-galactonate (catalysed by Galactose dehydrogenase; Wikidata Q22281942)
- Galactose => Galactitol (catalysed by akr1b1.2; Rhea 37965)
- Galactose-1-phosphate => Glucose-1-phosphate (Rhea 13990)
- Glucose-1-phosphate => Glucose-6-phosphate (catalysed by PGM1; linked disease: Congenital disorder of glycosylation, type It; Rhea 23536)
- Glucose-6-phosphate => Glucose-1-phosphate (catalysed by PGM1; linked disease: Congenital disorder of glycosylation, type It; Rhea 23536)
- Glycogen (n+1) -> [Glycogen synthesis and degradation]
- Glycogen (n+1) => Glycogen (catalysed by gbe1b; linked disease: Glycogen storage disease IV, Polyglucosan body neuropathy; Reactome R-HSA-3322016.3)
- Glycogen => Glucose-1-phosphate (catalysed by pygl; linked disease: Glycogen storage disease VI; Rhea 41732)
- UDP-galactose => UDP-glucose (catalysed by gale; linked disease: Uridine diphosphate galactose-4-epimerase deficiency; Rhea 22170)
- UDP-glucose => Glycogen (n+1) (catalysed by gys2, gys1, gyg1a, gyg2; linked disease: Glycogen storage disease 0, liver, Polyglucosan body myopathy 2, Glycogen storage disease XV, Glycogen storage disease 0, muscle; Rhea 18550)
- UDP-glucose => UDP-galactose (catalysed by galt; linked disease: Galactosemia; Rhea 22169)
- UDP-glucose <=> Glucose-1-phosphate (Rhea 19892)

Gene products (13): gys1, gbe1b, pygl, gyg2, gyg1a, gys2, akr1b1.2, gale, pgm1, galt, slc5a1, galk1, slc2a2

Small molecules: Glycogen (n+1), Glycogen, Glucose-1-phosphate, Galactitol, UDP-galactose, UDP-glucose, Galactose, Galactose-1-phosphate, Glucose-6-phosphate, D-galactonate

Linked pathways: Glycogen synthesis and degradation
Diagram labels: Legend; Disease; Protein; Metabolite; Pathway; Conversion; Catalysis; Connection to disease; Enterocyte; Hepatocyte
Notes on components:
- gys1: catalyzes the rate-limiting step in glycogen synthesis in the liver and in skeletal muscle: the transfer of glucose monomers from UDP-glucose to the terminal branch of the growing glycogen chain via the formation of α(1→4) glycosidic bonds
- gys1: GYS1: specific to skeletal muscle
- gbe1b: glycogen branching enzyme that catalyzes the transfer of alpha-1,4-linked glucosyl units from the outer end of a glycogen chain to an alpha-1,6 position on the same or a neighboring glycogen chain
- gyg2: expressed mainly in liver, cardiac muscle and other types of tissue, but not in skeletal muscle.
- gyg1a: Glycogenin-1 is involved in the biosynthesis of glycogen. It is capable of self-glucosylation, forming an oligosaccharide primer that serves as a substrate for glycogen synthase. It also plays a role in glycogen metabolism regulation
- gyg1a: expressed mostly in muscles
- gys2: GYS2: specific to liver
- Galactose dehydrogenase: "This enzyme is part of the De Ley-Doudoroff pathway, which is used by some bacteria during growth on D-galactose." Source: [https://enzyme.expasy.org/EC/1.1.1.48]
- Glucose-6-phosphate: search for glucose 6-phosphate
Literature for components:
- akr1b1.2: PMID 26001656
- Galactose dehydrogenase: PMID 26001656
- gale: PMID 26001656
- PGM1: PMID 24997537
- galt: PMID 26001656
References:
- Blau, Nenad et al. (ed.4. 2014.) Physician's Guide to the Diagnosis, Treatment, and Follow-Up of Inherited Metabolic Diseases Springer-Verlag Berlin Heidelberg. DOI 10.1007/978-3-642-40337-8
- Morava E (2014) Galactose supplementation in phosphoglucomutase-1 deficiency; review and outlook for a novel treatable CDG. Mol Genet Metab. PMID 24997537
- Dorit Koren et al. (2016) Hypoglycemia. Genetic Diagnosis of endocrine disorders https://doi.org/10.1016/B978-0-12-800892-8.00003-8. DOI 10.1016/B978-0-12-800892-8.00003-8
- Coelho AI et al. (2015) Galactose metabolism and health. Curr Opin Clin Nutr Metab Care. PMID 26001656